A KEGG organism pathway
Organism: Methylobacterium currus (Prokaryotes > Bacteria > Alphaproteobacteria > Methylobacterium)
Projected from a reference pathway through KEGG orthologs, so not all of it need apply to this organism.

Reaction sequence 1 (genes listed for only part of it):
1. Phenylacetic acid => Phenylacetyl-CoA. ATP + Phenylacetic acid + CoA <=> AMP + Diphosphate + Phenylacetyl-CoA (R02539, EC 6.2.1.30). Catalysed by phenylacetate-CoA ligase: paaF (DA075_29065).
2. Phenylacetyl-CoA => 2-(1,2-Epoxy-1,2-dihydrophenyl)acetyl-CoA. Phenylacetyl-CoA + Oxygen + NADPH + H+ <=> 2-(1,2-Epoxy-1,2-dihydrophenyl)acetyl-CoA + H2O + NADP+ (R09838, EC 1.14.13.149). Catalysed by ring-1,2-phenylacetyl-CoA epoxidase subunit PaaA: DA075_15685; ring-1,2-phenylacetyl-CoA epoxidase subunit PaaB: DA075_15680; ring-1,2-phenylacetyl-CoA epoxidase subunit PaaC: paaI (DA075_15675); ring-1,2-phenylacetyl-CoA epoxidase subunit PaaD: paaJ (DA075_15670); ring-1,2-phenylacetyl-CoA epoxidase subunit PaaE: paaK (DA075_15665).
3. 2-(1,2-Epoxy-1,2-dihydrophenyl)acetyl-CoA <=> 2-Oxepin-2(3H)-ylideneacetyl-CoA (R09837, EC 5.3.3.18). Catalysed by 2-(1,2-epoxy-1,2-dihydrophenyl)acetyl-CoA isomerase: DA075_29075, DA075_30630.
4. 2-Oxepin-2(3H)-ylideneacetyl-CoA => 3-Oxo-5,6-dehydrosuberyl-CoA semialdehyde. 2-Oxepin-2(3H)-ylideneacetyl-CoA + H2O <=> 3-Oxo-5,6-dehydrosuberyl-CoA semialdehyde (R09836, EC 3.3.2.12). Catalysed by oxepin-CoA hydrolase / 3-oxo-5,6-dehydrosuberyl-CoA semialdehyde dehydrogenase: DA075_15695.
5. 3-Oxo-5,6-dehydrosuberyl-CoA semialdehyde => 3-Oxo-5,6-dehydrosuberyl-CoA. 3-Oxo-5,6-dehydrosuberyl-CoA semialdehyde + NADP+ + H2O <=> 3-Oxo-5,6-dehydrosuberyl-CoA + NADPH + H+ (R09820, EC 1.2.1.91). Catalysed by oxepin-CoA hydrolase / 3-oxo-5,6-dehydrosuberyl-CoA semialdehyde dehydrogenase: DA075_15695.
6. 3-Oxo-5,6-dehydrosuberyl-CoA => 5-Carboxy-2-pentenoyl-CoA. 3-Oxo-5,6-dehydrosuberyl-CoA + CoA <=> 5-Carboxy-2-pentenoyl-CoA + Acetyl-CoA (R09839, EC 2.3.1.223). Catalysed by 2-(1,2-epoxy-1,2-dihydrophenyl)acetyl-CoA isomerase: DA075_29075, DA075_30630.
7. 5-Carboxy-2-pentenoyl-CoA => (3S)-3-Hydroxyadipyl-CoA. 5-Carboxy-2-pentenoyl-CoA + H2O <=> (3S)-3-Hydroxyadipyl-CoA (R06942, EC 4.2.1.17). Catalysed by enoyl-CoA hydratase: DA075_27565.
8. (3S)-3-Hydroxyadipyl-CoA => 3-Oxoadipyl-CoA. (3S)-3-Hydroxyadipyl-CoA + NAD+ <=> 3-Oxoadipyl-CoA + NADH + H+ (R06941, EC 1.1.1.157). Catalysed by 3-hydroxybutyryl-CoA dehydrogenase: DA075_20525, DA075_31475.
9. 3-Oxoadipyl-CoA => Succinyl-CoA. Reaction R00829. No gene is listed for this step.

Further reactions:
  trans-Cinnamate => cis-3-(3-Carboxyethenyl)-3,5-cyclohexadiene-1,2-diol. trans-Cinnamate + Oxygen + NADH + H+ <=> cis-3-(3-Carboxyethenyl)-3,5-cyclohexadiene-1,2-diol + NAD+ (R06783, EC 1.14.12.19). Catalysed by 3-phenylpropionate/trans-cinnamate dioxygenase ferredoxin reductase component: DA075_32960, DA075_33095.
  trans-3-Hydroxycinnamate => trans-2,3-Dihydroxycinnamate. trans-3-Hydroxycinnamate + Oxygen + NADH + H+ <=> trans-2,3-Dihydroxycinnamate + H2O + NAD+ (R06787, EC 1.14.13.127). Catalysed by 3-(3-hydroxy-phenyl)propionate hydroxylase: DA075_30550.
  3-(3-Hydroxyphenyl)propanoic acid => 3-(2,3-Dihydroxyphenyl)propanoate. 3-(3-Hydroxyphenyl)propanoic acid + Oxygen + NADH + H+ <=> 3-(2,3-Dihydroxyphenyl)propanoate + H2O + NAD+ (R06786, EC 1.14.13.127). Catalysed by 3-(3-hydroxy-phenyl)propionate hydroxylase: DA075_30550.
  Phenylpropanoate => cis-3-(Carboxy-ethyl)-3,5-cyclo-hexadiene-1,2-diol. Phenylpropanoate + Oxygen + NADH + H+ <=> cis-3-(Carboxy-ethyl)-3,5-cyclo-hexadiene-1,2-diol + NAD+ (R06782, EC 1.14.12.19). Catalysed by 3-phenylpropionate/trans-cinnamate dioxygenase ferredoxin reductase component: DA075_32960, DA075_33095.
  Phenylacetyl-CoA => Phenylacetic acid. Phenylacetyl-CoA + H2O <=> Phenylacetic acid + CoA (R09840, EC 3.1.2.-). Catalysed by acyl-CoA thioesterase: paaD (DA075_29070).
  Phenyllactate <=> Phenylpyruvate. Phenyllactate + NAD+ <=> Phenylpyruvate + NADH + H+ (R01370, EC 1.1.1.237). Catalysed by hydroxycarboxylate dehydrogenase B: DA075_22540.
  Phenylpyruvate <=> L-Phenylalanine. L-Phenylalanine + 2-Oxoglutarate <=> Phenylpyruvate + L-Glutamate (R00694, EC 2.6.1.1, 2.6.1.9). Catalysed by aspartate aminotransferase: DA075_23685; histidinol-phosphate aminotransferase: DA075_13245.
  D-Phenylalanine => Phenylpyruvate. D-Phenylalanine + H2O + Quinone <=> Phenylpyruvate + Ammonia + Hydroquinone (R01374, EC 1.4.5.1). Catalysed by D-amino-acid dehydrogenase: DA075_12750, DA075_16300.
  Phenylpyruvate => 2-Hydroxyphenylacetate. Phenylpyruvate + Oxygen <=> 2-Hydroxyphenylacetate + CO2 (R01372, EC 1.13.11.27). Catalysed by 4-hydroxyphenylpyruvate dioxygenase: hppD (DA075_16930).
  D-Phenylalanine <=> Phenylpyruvate. D-Phenylalanine + 2-Oxoglutarate <=> Phenylpyruvate + D-Glutamate (R01582, EC 2.6.1.21). Catalysed by D-alanine transaminase: DA075_13595.
  2-Phenylacetamide => Phenylacetic acid. 2-Phenylacetamide + H2O <=> Phenylacetic acid + Ammonia (R02540, EC 3.5.1.4). Catalysed by amidase: DA075_26290, DA075_29360, DA075_32445, DA075_32455.
  L-Phenylalanine => N-Acetyl-L-phenylalanine. Acetyl-CoA + L-Phenylalanine <=> CoA + N-Acetyl-L-phenylalanine (R00693, EC 2.3.1.53). Catalysed by L-phenylalanine/L-methionine N-acetyltransferase: DA075_31155.
  L-Phenylalanine => 2-Phenylacetamide. L-Phenylalanine + Oxygen <=> 2-Phenylacetamide + CO2 (R00698, EC 1.11.1.21). Catalysed by catalase-peroxidase: katG (DA075_02565).
  L-Phenylalanine => Phenethylamine. L-Phenylalanine <=> Phenethylamine + CO2 (R00699, EC 4.1.1.28). Catalysed by aromatic-L-amino-acid/L-tryptophan decarboxylase: DA075_01305.
  Phenethylamine <=> Phenylacetaldehyde. Phenethylamine + Oxygen + H2O <=> Phenylacetaldehyde + Ammonia + Hydrogen peroxide (R02613, EC 1.4.3.4). Catalysed by monoamine oxidase: DA075_30015.
  Phenyllactate <=> Phenylpyruvate. Phenyllactate + NADP+ <=> Phenylpyruvate + NADPH + H+ (R01371, EC 1.1.1.237). Catalysed by hydroxycarboxylate dehydrogenase B: DA075_22540.

Name of this pathway: Phenylalanine metabolism - Methylobacterium currus
KEGG pathway mee00360
Class: Metabolism > Amino acid metabolism
